Acetyl-CoA biosynthesis in Pseudarthrobacter psychrotolerans

Class: Metabolic intermediate biosynthesis. Proteins placed by automatic annotation (unreviewed entries).

Sub-pathway: acetyl-CoA from acetate
Step 2 of 2: phosphate acetyltransferase (EC 2.3.1.8). Genes: GU243_11490 (A0A6P1NTW8)
  acetyl-CoA + phosphate = acetyl phosphate + CoA [RHEA:19521]
